Organism: Acer truncatum
Source: MapMan bin assignment (PLAZA 5.0)

Genes assigned to this bin (1):
- Atru.chr12.168

MapMan bin: Redox homeostasis > enzymatic reactive oxygen scavenging > superoxide dismutase activities > manganese superoxide dismutase (MSD)
Identifier: 10.2.1.2
Parent bin: Redox homeostasis > enzymatic reactive oxygen scavenging > superoxide dismutase activities
